MapMan bin: secondary metabolism > phenylpropanoids > lignin biosynthesis > CCoAOMT
Species: Eucalyptus grandis
Database: MapMan bin assignment (MapMan 3, Phytozome 201)
Identifier: 16.2.1.6
Parent bin: secondary metabolism > phenylpropanoids > lignin biosynthesis

Genes assigned to this bin (20):
- LOC104436514 (probable caffeoyl-CoA O-methyltransferase At4g26220)
- XM_030641415.1
- LOC104436513 (probable caffeoyl-CoA O-methyltransferase At4g26220)
- LOC104440305 (probable caffeoyl-CoA O-methyltransferase At4g26220)
- LOC104415689 (flavonoid 3',5'-methyltransferase)
- LOC104415685 (flavonoid 3',5'-methyltransferase)
- EUGRSUZ_C03674
- EUGRSUZ_C03667
- EUGRSUZ_C03932
- EUGRSUZ_C03939
- EUGRSUZ_C03684
- LOC104436516 (probable caffeoyl-CoA O-methyltransferase At4g26220)
- LOC104440294 (probable caffeoyl-CoA O-methyltransferase At4g26220)
- EUGRSUZ_C03934
- LOC104450875 (tricin synthase 1)
- LOC104453188 (caffeoyl-CoA O-methyltransferase 2)
- LOC104435432 (putative caffeoyl-CoA O-methyltransferase At1g67980)
- LOC104415688 (flavonoid 3',5'-methyltransferase)
- LOC104418719 (caffeoyl-CoA O-methyltransferase)
- LOC104415687 (flavonoid 3',5'-methyltransferase)
